Organism: Nocardia ninae NBRC 108245. Proteins placed by automatic annotation (unreviewed entries).

Other members. Genes: NN4_22480 (A0A511MAV6), NN4_48340 (A0A511MI47)

Pathway: cell wall polysaccharide biosynthesis (cell wall biogenesis) in Nocardia ninae NBRC 108245.
